Entner-Doudoroff pathway in Moritella viscosa

Genome GCA_000953735.1 (Gammaproteobacteria); 1 of 1 orthologous groups present.

- Eda, 2-keto-3-deoxy-6-phosphogluconate aldolase (COG0800; EC 4.1.2.14): MVIS_4126 (CED62004.1, 211 aa)
  2-dehydro-3-deoxy-6-phospho-D-gluconate = D-glyceraldehyde 3-phosphate + pyruvate
